Organism: Eragrostis curvula
Source: MapMan bin assignment (PLAZA 5.0)

Genes assigned to this bin (1):
- EJB05_16437

MapMan bin: Carbohydrate metabolism > oxidative pentose phosphate pathway > non-oxidative phase > transaldolase
Identifier: 3.9.2.4
Parent bin: Carbohydrate metabolism > oxidative pentose phosphate pathway > non-oxidative phase
